Organism: Canis familiaris

Inferred computationally, by protein orthology, from the curated human pathway; names of forms and residue numbers follow that pathway's proteins.

Steps in order:

1. FGFR2c binds to FGF
Reaction: 2 FGFR2c [plasma membrane] + HS [extracellular region] + 2 FGFR2c-binding FGFs [extracellular region] => FGFR2c homodimer bound to FGF [plasma membrane]
Activated by: HS [extracellular region]
Where:
  FGFR2c = any of FGFR2c long (FGFR2), FGFR2c short (FGFR2)
  HS = heparan sulfate
  FGFR2c-binding FGFs = any of FGF1, FGF2(143-288) homologue A0A8I3NHF3, FGF4, FGF5-1, FGF6, FGF8-1, FGF9, FGF16, FGF17-1, FGF18, FGF20, GalNAc-T178-FGF23(25-251)
  GalNAc-T178-FGF23(25-251): with O-(N-acetylamino)galactosyl-L-threonine at 178
  FGFR2c homodimer bound to FGF = any of FGFR2c long homodimer bound to FGF, FGFR2c short homodimer bound to FGF
  FGFR2c long homodimer bound to FGF = complex of HS, FGFR2c long homodimer, 2 FGFR2c-binding FGFs
  FGFR2c long homodimer = complex of 2 FGFR2c long (FGFR2)
  FGFR2c short homodimer bound to FGF = complex of FGFR2c short homodimer, HS, 2 FGFR2c-binding FGFs
  FGFR2c short homodimer = complex of 2 FGFR2c short (FGFR2)
Evidence (PubMed): 15863029, 16597617
Followed by: step 2

2. Autocatalytic phosphorylation of FGFR2c
Reaction: 16 ATP [cytosol] + FGFR2c homodimer bound to FGF [plasma membrane] => Activated FGFR2c homodimer bound to FGF [plasma membrane] + 16 ADP [cytosol]
Catalysed by: FGFR2c homodimer bound to FGF [plasma membrane], protein tyrosine kinase activity (EC 2.7.10.2)
Where:
  Activated FGFR2c homodimer bound to FGF = any of Activated FGFR2c long homodimer, Activated FGFR2c short homodimer bound to FGF
  Activated FGFR2c long homodimer = complex of 2 p-8Y-FGFR2c long (FGFR2), HS, 2 FGFR2c-binding FGFs
  p-8Y-FGFR2c long (FGFR2): with O4'-phospho-L-tyrosine at 466, O4'-phospho-L-tyrosine at 586, O4'-phospho-L-tyrosine at 588, O4'-phospho-L-tyrosine at 656, O4'-phospho-L-tyrosine at 657, O4'-phospho-L-tyrosine at 733, O4'-phospho-L-tyrosine at 769, O4'-phospho-L-tyrosine at 779
  Activated FGFR2c short homodimer bound to FGF = complex of HS, 2 p-8Y-FGFR2-5, 2 FGFR2c-binding FGFs
  p-8Y-FGFR2-5: with O4'-phospho-L-tyrosine at 464, O4'-phospho-L-tyrosine at 584, O4'-phospho-L-tyrosine at 586, O4'-phospho-L-tyrosine at 654, O4'-phospho-L-tyrosine at 655, O4'-phospho-L-tyrosine at 731, O4'-phospho-L-tyrosine at 767, O4'-phospho-L-tyrosine at 777
Evidence (PubMed): 1379698, 1697263, 8622701, 1656221, 11294897
Leads on, in another pathway, to: Activated FGFR2 binds FRS2; Activated FGFR2 binds PLCG1; Activated FGFR2 binds SHC1; Activated FGFR2 binds FRS3

Participating genes (13): A0A8I3NHF3, FGF1, FGF16, FGF17, FGF18, FGF20, FGF23, FGF4, FGF5, FGF6, FGF8, FGF9, FGFR2

Pathway: FGFR2c ligand binding and activation
Reactome R-CFA-190375; GO: fibroblast growth factor receptor signaling pathway (GO:0008543)

Parent pathway: FGFR2 ligand binding and activation

Evidence (PubMed): 16597617